Organism: Zea mays Ms71
Source: MaizeGDB_E2P2_Ms71 E2P2 pathway table (computationally predicted pathway/genome database)

Reactions in order:
1. a stearoyl-[acp] + 2 reduced ferredoxin [iron-sulfur] cluster + dioxygen + 2 H+ => an oleoyl-[acp] + 2 oxidized ferredoxin [iron-sulfur] cluster + 2 H2O (EC 1.14.19.2)
   enzyme: stearoyl-[acyl-carrier-protein] 9-desaturase, encoded by Zm00035ab025850, Zm00035ab027210, Zm00035ab059750, Zm00035ab088350, Zm00035ab147730, Zm00035ab186350, Zm00035ab232900, Zm00035ab283210, Zm00035ab330930, Zm00035ab368240, Zm00035ab378220, Zm00035ab379840, Zm00035ab429440, Zm00035ab437420
2. an oleoyl-[acp] + H2O => a soluble [acyl-carrier protein] + oleate + H+ (EC 3.1.2.14)
   enzyme: oleoyl-[acyl-carrier-protein] hydrolase, encoded by Zm00035ab097390, Zm00035ab105000, Zm00035ab280710, Zm00035ab287550, Zm00035ab313130, Zm00035ab330750, Zm00035ab391450, Zm00035ab400120, Zm00035ab450510
3. oleate + coenzyme A + ATP => oleoyl-CoA + AMP + diphosphate (EC 6.2.1.3)
   enzyme: long-chain-fatty-acid--CoA ligase, encoded by Zm00035ab011300, Zm00035ab096210, Zm00035ab122380, Zm00035ab133300, Zm00035ab157310, Zm00035ab161700, Zm00035ab161850, Zm00035ab163100, Zm00035ab202380, Zm00035ab203130, Zm00035ab207280, Zm00035ab208550, Zm00035ab216910, Zm00035ab379110, Zm00035ab390620, Zm00035ab419880, Zm00035ab423080, Zm00035ab427150, Zm00035ab433340, Zm00035ab451340, Zm00035ab453260, Zm00035ab454970

Genes (45): Zm00035ab025850, Zm00035ab027210, Zm00035ab059750, Zm00035ab088350, Zm00035ab147730, Zm00035ab186350, Zm00035ab232900, Zm00035ab283210, Zm00035ab330930, Zm00035ab368240, Zm00035ab378220, Zm00035ab379840, Zm00035ab429440, Zm00035ab437420, Zm00035ab097390, Zm00035ab105000, Zm00035ab280710, Zm00035ab287550, Zm00035ab313130, Zm00035ab330750, Zm00035ab391450, Zm00035ab400120, Zm00035ab450510, Zm00035ab011300, Zm00035ab096210, Zm00035ab122380, Zm00035ab133300, Zm00035ab157310, Zm00035ab161700, Zm00035ab161850, Zm00035ab163100, Zm00035ab202380, Zm00035ab203130, Zm00035ab207280, Zm00035ab208550, Zm00035ab216910, Zm00035ab379110, Zm00035ab390620, Zm00035ab419880, Zm00035ab423080, Zm00035ab427150, Zm00035ab433340, Zm00035ab451340, Zm00035ab453260, Zm00035ab454970

The pathway described above is: oleate biosynthesis I (plants)

Identifier: PWY-5147
Synonyms: stearoyl-ACP desaturation pathway
Pathway class: Oleate Biosynthesis
Linked pathways: a stearoyl-[acp] -> stearate biosynthesis II (bacteria and plants)
Evidence in the reference record: computational

Summary (from the reference record of this pathway):
In most plants, the primary products of the fatty acid biosynthesis pathway (fatty acid elongation -- saturated) are palmitoyl-ACP (16:0-ACP) and stearoyl-ACP (18:0-ACP) which give rise to the two commonly found saturated fatty acids palmitate (16:0) and stearate (18:0) respectively. In addition to saturated fatty acids, plants also produce a large amount of unsaturated fatty acids such as 16:1, 16:2, 16:3, 18:1, 18:2, and 18:3. Stearoyl-ACP desaturase (a delta9 desaturase) is ubiquitous to plants. It introduces the first double bond to stearoyl-ACP in generating oleoyl-ACP (18:1-ACP) which gives rise to oleate (18:1), the most common mono-unsaturated fatty acid. After free oleate and palmitate have been incorporated into lipids, additional double bounds are inserted to give rise to 16:1, 16:2, 16:3, 18:2, and 18:3 unsaturated fatty acids (glycolipid desaturation, phospholipid desaturation).
